A KEGG organism pathway
Organism: Flavobacterium plurextorum (Prokaryotes > Bacteria > Bacteroidota > Flavobacterium)
Derived from the reference map by orthology, which does not show that the pathway is active here.

Reaction sequence 1
1. D-Glucose 1-phosphate => dTDP-glucose. dTTP + D-Glucose 1-phosphate <=> Diphosphate + dTDP-glucose (R02328, EC 2.7.7.24). Catalysed by glucose-1-phosphate thymidylyltransferase: rfbA (NLG42_01495), NLG42_04930, NLG42_12425.
2. dTDP-glucose => dTDP-4-oxo-6-deoxy-D-glucose. dTDP-glucose <=> dTDP-4-oxo-6-deoxy-D-glucose + H2O (R06513, EC 4.2.1.46). Catalysed by dTDP-glucose 4,6-dehydratase: rfbB (NLG42_01615), NLG42_04785.
3. dTDP-4-oxo-6-deoxy-D-glucose <=> dTDP-4-dehydro-beta-L-rhamnose (R06514, EC 5.1.3.13). Catalysed by dTDP-4-dehydrorhamnose 3,5-epimerase: rfbC (NLG42_01505).
4. dTDP-4-dehydro-beta-L-rhamnose => dTDP-L-rhamnose. dTDP-L-rhamnose + NADP+ <=> dTDP-4-dehydro-beta-L-rhamnose + NADPH + H+ (R02777, EC 1.1.1.133). Catalysed by dTDP-4-dehydrorhamnose reductase: rfbD (NLG42_01500).

Reaction sequence 2
1. UDP-N-acetyl-alpha-D-glucosamine => UDP-N-acetyl-2-amino-2-deoxy-D-glucuronate. UDP-N-acetyl-alpha-D-glucosamine + 2 NAD+ + H2O <=> UDP-N-acetyl-2-amino-2-deoxy-D-glucuronate + 2 NADH + 2 H+ (R00421, EC 1.1.1.136). Catalysed by UDP-N-acetyl-D-glucosamine/UDP-N-acetyl-D-galactosamine dehydrogenase: NLG42_01625.
2. UDP-N-acetyl-2-amino-2-deoxy-D-glucuronate <=> UDP-N-acetyl-D-galactosaminuronic acid (R08706, EC 5.1.3.45). Catalysed by UDP-N-acetylglucosamine/UDP-N-acetyl-alpha-D-glucosaminouronate 4-epimerase: NLG42_01640.
3. From the substrate of step 1: UDP-N-acetyl-alpha-D-glucosamine <=> UDP-N-acetyl-D-galactosamine (R00418, EC 5.1.3.7). Catalysed by UDP-N-acetylglucosamine/UDP-N-acetyl-alpha-D-glucosaminouronate 4-epimerase: NLG42_01640.
4. UDP-N-acetyl-D-galactosamine => UDP-N-acetyl-D-galactosaminuronic acid. UDP-N-acetyl-D-galactosamine + 2 NAD+ + H2O <=> UDP-N-acetyl-D-galactosaminuronic acid + 2 NADH + 2 H+ (R06894, EC 1.1.1.-). Catalysed by UDP-N-acetyl-D-glucosamine/UDP-N-acetyl-D-galactosamine dehydrogenase: NLG42_01625.

Reaction sequence 3
1. D-Fructose 6-phosphate => D-Mannose 6-phosphate. D-Mannose 6-phosphate <=> D-Fructose 6-phosphate (R00772, EC 5.3.1.8). Catalysed by mannose-6-phosphate isomerase: NLG42_23255, NLG42_01315.
2. D-Mannose 6-phosphate <=> D-Mannose 1-phosphate (R01818, EC 5.4.2.8). Catalysed by phosphomannomutase: glmM (NLG42_20635).
3. D-Mannose 1-phosphate <=> GDP-mannose. GTP + D-Mannose 1-phosphate <=> Diphosphate + GDP-mannose (R00885, EC 2.7.7.13). Catalysed by mannose-1-phosphate guanylyltransferase: NLG42_01620.
4. GDP-mannose => GDP-4-dehydro-6-deoxy-D-mannose. GDP-mannose <=> GDP-4-dehydro-6-deoxy-D-mannose + H2O (R00888, EC 4.2.1.47). Catalysed by GDPmannose 4,6-dehydratase: gmd (NLG42_01595).
5. GDP-4-dehydro-6-deoxy-D-mannose => GDP-4-amino-4,6-dideoxy-alpha-D-mannose. GDP-4-amino-4,6-dideoxy-alpha-D-mannose + 2-Oxoglutarate <=> GDP-4-dehydro-6-deoxy-D-mannose + L-Glutamate (R10460, EC 2.6.1.102). Catalysed by perosamine synthetase: NLG42_01580.

Further reactions
* UDP-glucose => UDP-glucuronate. UDP-glucose + H2O + 2 NAD+ <=> UDP-glucuronate + 2 NADH + 2 H+ (R00286, EC 1.1.1.22). Catalysed by UDPglucose 6-dehydrogenase: NLG42_01635.
* UDP-2-acetamido-2-deoxy-alpha-D-ribo-hex-3-uluronate => UDP-2-acetamido-3-amino-2,3-dideoxy-alpha-D-glucuronate. UDP-2-acetamido-2-deoxy-alpha-D-ribo-hex-3-uluronate + L-Glutamate <=> UDP-2-acetamido-3-amino-2,3-dideoxy-alpha-D-glucuronate + 2-Oxoglutarate (R10141, EC 2.6.1.98). Catalysed by UDP-2-acetamido-2-deoxy-ribo-hexuluronate aminotransferase: NLG42_08395.
* GDP-4-dehydro-6-deoxy-D-mannose => GDP-L-fucose. GDP-L-fucose + NADP+ <=> GDP-4-dehydro-6-deoxy-D-mannose + NADPH + H+ (R05692, EC 1.1.1.271). Catalysed by GDP-L-fucose synthase: NLG42_01600.

Other genes on the map
* galE (NLG42_08400): UDP-glucose 4-epimerase GalE [K01784; EC 5.1.3.2]

Compounds on the reference map, across all species
UDP-glucose; UDP-N-acetyl-alpha-D-glucosamine; UDP-alpha-D-galactose; D-Fructose 6-phosphate; GDP-mannose; D-Glucose 1-phosphate; CMP-N-acetylneuraminate; UDP-glucuronate; UDP-N-acetyl-D-galactosamine; N-Acetylneuraminate; D-Mannose 6-phosphate; GDP-L-fucose; CDP-glucose; UDP-D-galacturonate; D-Mannose 1-phosphate; N-Acetyl-D-mannosamine; dTDP-4-dehydro-beta-L-rhamnose; dTDP-glucose; UDP-N-acetyl-D-mannosamine; CDP-4-dehydro-6-deoxy-D-glucose; GDP-4-dehydro-6-deoxy-D-mannose; CDP-abequose; UDP-L-iduronate; GDP-6-deoxy-D-talose; GDP-6-deoxy-D-mannose; dTDP-6-deoxy-beta-L-talose; dTDP-L-rhamnose; CDP-3,6-dideoxy-D-glucose; CDP-3,6-dideoxy-D-mannose; UDP-alpha-D-galactofuranose; dTDP-4-amino-4,6-dideoxy-D-glucose; CDP-4-dehydro-3,6-dideoxy-D-glucose; dTDP-4-amino-4,6-dideoxy-D-galactose; N-Acetyl-alpha-D-glucosamine 1-phosphate; UDP-N-acetyl-2-amino-2-deoxy-D-glucuronate; UDP-2-acetamido-4-dehydro-2,6-dideoxyglucose; UDP-2-acetamido-4-amino-2,4,6-trideoxy-alpha-D-glucose; dTDP-4-acetamido-4,6-dideoxy-D-glucose; UDP-N-acetyl-D-mannosaminouronate; dTDP-D-fucose; dTDP-4-oxo-6-deoxy-D-glucose; dTDP-3-oxo-6-deoxy-D-glucose; dTDP-3-amino-3,6-dideoxy-D-glucose; UDP-N-acetyl-D-galactosaminuronic acid; CDP-4-dehydro-3,6-dideoxy-D-glucose epimer; CDP-ascarylose; UDP-2,3-diacetamido-2,3-dideoxy-alpha-D-glucuronate; UDP-2,3-diacetamido-2,3-dideoxy-alpha-D-mannuronate; UDP-2-acetamido-2,6-dideoxy-beta-L-arabino-hexos-4-ulose; dTDP-3-amino-3,6-dideoxy-alpha-D-galactopyranose; dTDP-3-dehydro-6-deoxy-alpha-D-galactopyranose; UDP-4-amino-4,6-dideoxy-N-acetyl-beta-L-altrosamine; UDP-2,4-bis(acetamido)-2,4,6-trideoxy-beta-L-altropyranose; 2,4-Bis(acetamido)-2,4,6-trideoxy-beta-L-altropyranose; Pseudaminic acid; CMP-pseudaminic acid; dTDP-3-acetamido-3,6-dideoxy-alpha-D-galactopyranose; UDP-2-acetamido-3-amino-2,3-dideoxy-alpha-D-glucuronate; UDP-2-acetamido-2-deoxy-alpha-D-ribo-hex-3-uluronate; dTDP-4-acetamido-4,6-dideoxy-alpha-D-galactose; GDP-4-dehydro-3,6-dideoxy-alpha-D-mannose; GDP-beta-L-colitose; GDP-4-amino-4,6-dideoxy-alpha-D-mannose; GDP-4-acetamido-4,6-dideoxy-alpha-D-mannose; dTDP-alpha-D-fucofuranose; UDP-2-acetamido-2,6-dideoxy-beta-L-talose; UDP-2-acetamido-2,6-dideoxy-beta-L-lyxo-4-hexulose; UDP-N-acetyl-beta-L-fucosamine; UDP-2-acetamido-2-deoxy-alpha-D-galacturonamide; UDP-2,3-dideoxy-2-acetamido-3-acetamidino-alpha-D-mannuronic acid; UDP-2-acetamido-4-(D-alanylamino)-2,4,6-trideoxy-alpha-D-glucopyranose; UDP-2-acetamido-4-(D-alanylamino)-2,4,6-trideoxy-alpha-D-mannopyranose; 2-Acetamido-4-(D-alanylamino)-2,4,6-trideoxy-D-mannopyranose; 5-N-Acetyl-7-N-(D-alanyl)-legionaminic acid; CMP-5-N-acetyl-7-N-(D-alanyl)-legionaminic acid; UDP-2,4-diacetamido-2,4,6-trideoxy-beta-L-idose; UDP-2,4-diacetamido-2,4,6-trideoxy-beta-L-gulose; 2,4-Diacetamido-2,4,6-trideoxy-beta-L-gulose; 5,7-Diacetamido-3,5,7,9-tetradeoxy-L-glycero-D-galacto-non-2-ulosonic acid; CMP-5,7-diacetamido-3,5,7,9-tetradeoxy-L-glycero-D-galacto-non-2-ulosonic acid; dTDP-3-acetamido-3,6-dideoxy-alpha-D-glucose; UDP-2-acetamido-2,6-dideoxy-beta-L-mannose; UDP-2-acetamido-2,6-dideoxy-beta-L-glucose; UDP-2-acetamido-2,6-dideoxy-alpha-D-galactose; UDP-2-acetamido-2,6-dideoxy-alpha-D-glucose; UDP-2,6-dideoxy-2-acetamidino-beta-L-galactose; UDP-4-amino-4,6-dideoxy-N-acetyl-beta-L-idosamine; GDP-N-formyl-alpha-D-perosamine; UDP-2-acetamido-4-amino-2,4,6-trideoxy-D-galactose; UDP-2-acetamido-2-deoxy-L-altruronic acid

The pathway described above: O-Antigen nucleotide sugar biosynthesis - Flavobacterium plurextorum
KEGG pathway fplu00541
Class: Metabolism > Glycan biosynthesis and metabolism

The O-antigen is a repetitive glycan polymer with a repeat unit of two to six sugar residues, and comprises the outermost and immunogenic domain of the lipopolysaccharide (map00540). Most of the sugar residues are derived from nucleotide sugars and the genes for their biosynthesis seem to be well conserved among Gram-negative bacterial species. They include UDP-sugars synthesized from Glc-1P via UDP-Glc or from GlcNAc-1P via UDP-GlcNAc, GDP-sugars synthesized from Fru-6P via GDP-Man, and dTDP-sugars and CDP-sugars synthesized from Glc-1P via dTDP-Glc and CDP-Glc, respectively. CMP-sugars are also synthesized from UDP-GlcNAc. The O-antigen nucleotide sugar biosynthesis genes often form gene clusters with glycosyltransferase genes and other processing genes such as for translocation and polymerization.

Modules complete in this genome
* CMP-KDO biosynthesis, ribulose-5P => CMP-KDO (M00063)
* dTDP-L-Rha biosynthesis, Glc-1P => dTDP-L-Rha (M00793)
* GDP-L-Fuc biosynthesis, GDP-Man => GDP-L-Fuc (M01016)
* UDP-GalNAcA biosynthesis, UDP-GlcNAc => UDP-GalNAcA (M01036)
* GDP-D-Rha4N biosynthesis, Fru-6P => GDP-D-Rha4N (M01006)

Related pathways
* Amino sugar and nucleotide sugar metabolism
